# Pentose phosphate pathway - Pseudoalteromonas issachenkonii
KEGG pathway pia00030
Organism: Pseudoalteromonas issachenkonii (Prokaryotes > Bacteria > other Gammaproteobacteria > Pseudoalteromonas)
Projected from a reference pathway through KEGG orthologs, so not all of it need apply to this organism.
Only part of this genome's gene assignments is listed here.
Class: Metabolism > Carbohydrate metabolism

## Pentose phosphate pathway, non-oxidative phase, fructose-6P => ribose-5P (module M00007, complete in this genome)
1. D-Fructose 6-phosphate + D-Glyceraldehyde 3-phosphate <=> D-Erythrose 4-phosphate + D-Xylulose 5-phosphate (R01067, EC 2.2.1.1). Catalysed by transketolase: PI2015_2326.
2. D-Erythrose 4-phosphate + D-Fructose 6-phosphate <=> Sedoheptulose 7-phosphate + D-Glyceraldehyde 3-phosphate. Reaction R08575.
3. Sedoheptulose 7-phosphate + D-Glyceraldehyde 3-phosphate <=> D-Ribose 5-phosphate + D-Xylulose 5-phosphate (R01641, EC 2.2.1.1). Catalysed by transketolase: PI2015_2326.
4. D-Xylulose 5-phosphate <=> D-Ribulose 5-phosphate. D-Ribulose 5-phosphate <=> D-Xylulose 5-phosphate (R01529, EC 5.1.3.1). Catalysed by ribulose-phosphate 3-epimerase: PI2015_0309.
5. D-Ribulose 5-phosphate <=> D-Ribose 5-phosphate. Reaction R01056.

## Formaldehyde assimilation, ribulose monophosphate pathway (module M00345, partly present)
1. D-Ribulose 5-phosphate + Formaldehyde <=> D-arabino-Hex-3-ulose 6-phosphate. Reaction R05338.
2. D-arabino-Hex-3-ulose 6-phosphate <=> D-Fructose 6-phosphate. Reaction R05339.
3. D-Fructose 6-phosphate => D-Fructose 1,6-bisphosphate. ATP + D-Fructose 6-phosphate <=> ADP + D-Fructose 1,6-bisphosphate (R00756, EC 2.7.1.11). Catalysed by 6-phosphofructokinase 1: PI2015_1485.
4. D-Fructose 1,6-bisphosphate <=> D-Glyceraldehyde 3-phosphate. D-Fructose 1,6-bisphosphate <=> Glycerone phosphate + D-Glyceraldehyde 3-phosphate (R01068, EC 4.1.2.13). Catalysed by fructose-bisphosphate aldolase, class II: PI2015_1882, PI2015_2410.

## Further reactions
- beta-D-Glucose 6-phosphate => D-Glucono-1,5-lactone 6-phosphate. beta-D-Glucose 6-phosphate + NADP+ <=> D-Glucono-1,5-lactone 6-phosphate + NADPH + H+ (R02736, EC 1.1.1.363, 1.1.1.49). Catalysed by glucose-6-phosphate 1-dehydrogenase: PI2015_1824.
- beta-D-Glucose 6-phosphate => D-Glucono-1,5-lactone 6-phosphate. beta-D-Glucose 6-phosphate + NAD+ <=> D-Glucono-1,5-lactone 6-phosphate + NADH + H+ (R10907, EC 1.1.1.363). Catalysed by glucose-6-phosphate 1-dehydrogenase: PI2015_1824.
- D-Fructose 6-phosphate <=> alpha-D-Glucose 6-phosphate. alpha-D-Glucose 6-phosphate <=> D-Fructose 6-phosphate (R13199, EC 5.3.1.9). Catalysed by glucose-6-phosphate isomerase: PI2015_1825.
- alpha-D-Glucose 6-phosphate <=> beta-D-Glucose 6-phosphate (R02739, EC 5.3.1.9). Catalysed by glucose-6-phosphate isomerase: PI2015_1825.
- 2-Dehydro-3-deoxy-D-gluconate => 2-Dehydro-3-deoxy-6-phospho-D-gluconate. ATP + 2-Dehydro-3-deoxy-D-gluconate <=> ADP + 2-Dehydro-3-deoxy-6-phospho-D-gluconate (R01541, EC 2.7.1.45). Catalysed by 2-dehydro-3-deoxygluconokinase: PI2015_1884.
- D-Fructose 1,6-bisphosphate => D-Fructose 6-phosphate. D-Fructose 1,6-bisphosphate + H2O <=> D-Fructose 6-phosphate + Orthophosphate (R00762, EC 3.1.3.11). Catalysed by fructose-1,6-bisphosphatase I: PI2015_0370, PI2015_1881.
- alpha-D-Glucose 6-phosphate <=> beta-D-Fructose 6-phosphate (R02740, EC 5.3.1.9). Catalysed by glucose-6-phosphate isomerase: PI2015_1825.
- alpha-D-Ribose 1-phosphate <=> D-Ribose 5-phosphate (R01057, EC 5.4.2.2). Catalysed by phosphoglucomutase: PI2015_1553.

## Modules complete in this genome
- Pentose phosphate pathway, non-oxidative phase, fructose-6P => ribose-5P (M00007)
- Entner-Doudoroff pathway, glucose-6P => glyceraldehyde-3P + pyruvate (M00008)
